Glycerophospholipid metabolism in Mesoplasma corruscae

Class: Membrane lipid metabolism. Proteins placed by automatic annotation (unreviewed entries).

Member: glycerol-3-phosphate dehydrogenase [NAD(P)(+)] (EC 1.1.1.94); glycerol-3-phosphate dehydrogenase (NAD(+)) (EC 1.1.1.8). Genes: gpsA (MCORR_v1c01020, A0A2S5RGL4)
  sn-glycerol 3-phosphate + NAD(+) = dihydroxyacetone phosphate + NADH + H(+) [RHEA:11092]
  sn-glycerol 3-phosphate + NADP(+) = dihydroxyacetone phosphate + NADPH + H(+) [RHEA:11096]
